Pathway: Amino sugar and nucleotide sugar metabolism - Bacillus methanolicus
KEGG pathway bmet00520
Organism: Bacillus methanolicus (Prokaryotes > Bacteria > Bacilli > Bacillus)
Derived from the reference map by orthology, which does not show that the pathway is active here.
Class: Metabolism > Glycan biosynthesis and metabolism

## UDP-MurNAc biosynthesis, Fru-6P => UDP-MurNAc (module M00995, complete in this genome)
1) D-Fructose 6-phosphate => D-Glucosamine 6-phosphate. L-Glutamine + D-Fructose 6-phosphate <=> L-Glutamate + D-Glucosamine 6-phosphate (R00768, EC 2.6.1.16). Catalysed by glutamine---fructose-6-phosphate transaminase (isomerizing): glmS (BMMGA3_01020).
2) D-Glucosamine 6-phosphate <=> alpha-D-Glucosamine 1-phosphate. alpha-D-Glucosamine 1-phosphate <=> D-Glucosamine 6-phosphate (R02060, EC 5.4.2.10). Catalysed by phosphoglucosamine mutase: glmM (BMMGA3_01015).
3) alpha-D-Glucosamine 1-phosphate => N-Acetyl-alpha-D-glucosamine 1-phosphate. Acetyl-CoA + alpha-D-Glucosamine 1-phosphate <=> CoA + N-Acetyl-alpha-D-glucosamine 1-phosphate (R05332, EC 2.3.1.157). Catalysed by bifunctional UDP-N-acetylglucosamine pyrophosphorylase / glucosamine-1-phosphate N-acetyltransferase: glmU (BMMGA3_00290).
4) N-Acetyl-alpha-D-glucosamine 1-phosphate => UDP-N-acetyl-alpha-D-glucosamine. UTP + N-Acetyl-alpha-D-glucosamine 1-phosphate <=> Diphosphate + UDP-N-acetyl-alpha-D-glucosamine (R00416, EC 2.7.7.23). Catalysed by bifunctional UDP-N-acetylglucosamine pyrophosphorylase / glucosamine-1-phosphate N-acetyltransferase: glmU.
5) UDP-N-acetyl-alpha-D-glucosamine => UDP-N-acetyl-3-(1-carboxyvinyl)-D-glucosamine. Phosphoenolpyruvate + UDP-N-acetyl-alpha-D-glucosamine <=> UDP-N-acetyl-3-(1-carboxyvinyl)-D-glucosamine + Orthophosphate (R00660, EC 2.5.1.7). Catalysed by UDP-N-acetylglucosamine 1-carboxyvinyltransferase: murA1 (BMMGA3_15905), murA2 (BMMGA3_16115).
6) UDP-N-acetyl-3-(1-carboxyvinyl)-D-glucosamine => UDP-N-acetylmuramate. UDP-N-acetylmuramate + NAD+ <=> UDP-N-acetyl-3-(1-carboxyvinyl)-D-glucosamine + NADH + H+ (R03191, EC 1.3.1.98). Catalysed by UDP-N-acetylmuramate dehydrogenase: murB (BMMGA3_05675). Alternatively: UDP-N-acetylmuramate + NADP+ <=> UDP-N-acetyl-3-(1-carboxyvinyl)-D-glucosamine + NADPH + H+ (R03192, EC 1.3.1.98). Catalysed by UDP-N-acetylmuramate dehydrogenase: murB.

## UDP-Glc biosynthesis, Glc => UDP-Glc (module M00549, complete in this genome)
1) alpha-D-Glucose => alpha-D-Glucose 6-phosphate. ATP + alpha-D-Glucose <=> ADP + alpha-D-Glucose 6-phosphate (R01786, EC 2.7.1.2). Catalysed by glucokinase: glcK (BMMGA3_11670).
2) alpha-D-Glucose 6-phosphate <=> D-Glucose 1-phosphate. D-Glucose 1-phosphate <=> alpha-D-Glucose 6-phosphate (R00959, EC 5.4.2.2). Catalysed by phosphoglucomutase: pgcA (BMMGA3_03785).
3) D-Glucose 1-phosphate <=> UDP-glucose. UTP + D-Glucose 1-phosphate <=> Diphosphate + UDP-glucose (R00289, EC 2.7.7.9). Catalysed by UTP--glucose-1-phosphate uridylyltransferase: gtaB1 (BMMGA3_15080), gtaB3 (BMMGA3_16375), ytdA (BMMGA3_04870).

## UDP-Galf biosynthesis, UDP-Glc => UDP-Galf (module M01004, complete in this genome)
1) UDP-glucose <=> UDP-alpha-D-galactose (R00291, EC 5.1.3.2). Catalysed by UDP-glucose 4-epimerase: galE2 (BMMGA3_15570), galE1 (BMMGA3_15475).
2) UDP-alpha-D-galactose <=> UDP-alpha-D-galactofuranose (R00505, EC 5.4.99.9). Catalysed by UDP-galactopyranose mutase: BMMGA3_15525.

## Further reactions
  UDP-glucose => UDP-glucuronate. UDP-glucose + H2O + 2 NAD+ <=> UDP-glucuronate + 2 NADH + 2 H+ (R00286, EC 1.1.1.22). Catalysed by UDPglucose 6-dehydrogenase: ytcA (BMMGA3_04875), ywqF (BMMGA3_15210).
  D-Mannose 1-phosphate <=> GDP-mannose. GTP + D-Mannose 1-phosphate <=> Diphosphate + GDP-mannose (R00885, EC 2.7.7.13). Catalysed by mannose-1-phosphate guanylyltransferase: BMMGA3_15495, BMMGA3_06990, BMMGA3_15385.
  D-Glucosamine 6-phosphate => D-Fructose 6-phosphate. D-Glucosamine 6-phosphate + H2O <=> D-Fructose 6-phosphate + Ammonia (R00765, EC 3.5.99.6). Catalysed by glucosamine-6-phosphate deaminase: nagB (BMMGA3_14795).
  N-Acetyl-D-glucosamine 6-phosphate => D-Glucosamine 6-phosphate. N-Acetyl-D-glucosamine 6-phosphate + H2O <=> D-Glucosamine 6-phosphate + Acetate (R02059, EC 3.5.1.25). Catalysed by N-acetylglucosamine-6-phosphate deacetylase: nagA (BMMGA3_14790).
  alpha-D-Glucose 6-phosphate <=> beta-D-Fructose 6-phosphate (R02740, EC 5.3.1.9). Catalysed by glucose-6-phosphate isomerase: pgi (BMMGA3_14045).
  alpha-D-Glucose 6-phosphate <=> D-Fructose 6-phosphate (R13199, EC 5.3.1.9). Catalysed by glucose-6-phosphate isomerase: pgi.
  D-Glucose 1-phosphate <=> ADP-glucose. ATP + D-Glucose 1-phosphate <=> Diphosphate + ADP-glucose (R00948, EC 2.7.7.27). Catalysed by glucose-1-phosphate adenylyltransferase: glgD (BMMGA3_13725), glgC (BMMGA3_13730).
  UDP-L-arabinose <=> UDP-L-arabinofuranose (R09009, EC 5.4.99.9). Catalysed by UDP-galactopyranose mutase: BMMGA3_15525.
  D-Fructose => D-Fructose 6-phosphate. ATP + D-Fructose <=> ADP + D-Fructose 6-phosphate (R00760, EC 2.7.1.4). Catalysed by fructokinase: gmuE (BMMGA3_03840).
  D-Glucose => alpha-D-Glucose 6-phosphate. Protein N(pi)-phospho-L-histidine + D-Glucose <=> Protein histidine + alpha-D-Glucose 6-phosphate (R02738, EC 2.7.1.199). Catalysed by glucose PTS system EIICBA or EIICB component: ptsG (BMMGA3_01610).

## Other genes on the map
  wbpA (BMMGA3_15115): UDP-N-acetyl-D-glucosamine 6-dehydrogenase [K13015; EC 1.1.1.136]
  BMMGA3_07065: UDP-glucose:GDP-mannose dehydrogenase [K13015; EC 1.1.1.136]
  BMMGA3_15120: hypothetical protein [K13020; EC 1.1.1.335]
  BMMGA3_15100: UDP-N-acetylglucosamine 2-epimerase [K13019; EC 5.1.3.23]
  gca (BMMGA3_07090): GDP-mannose 4,6-dehydratase [K01711; EC 4.2.1.47]

## Modules complete in this genome
  UDP-Glc biosynthesis, Glc => UDP-Glc (M00549)
  UDP-GlcNAc biosynthesis, prokaryotes, Fru-6P => UDP-GlcNAc (M00909)
  UDP-MurNAc biosynthesis, Fru-6P => UDP-MurNAc (M00995)
  UDP-Galf biosynthesis, UDP-Glc => UDP-Galf (M01004)
